A KEGG organism pathway
Organism: Akanthomyces muscarius (Eukaryotes > Fungi > Ascomycetes > Sordariomycetes)
Derived from the reference map by orthology, which does not show that the pathway is active here.

Reaction sequence 1:
1. L-Leucine <=> 4-Methyl-2-oxopentanoate. L-Leucine + 2-Oxoglutarate <=> 4-Methyl-2-oxopentanoate + L-Glutamate (R01090, EC 2.6.1.42). Catalysed by branched-chain amino acid aminotransferase: LMH87_000043, LMH87_006722, LMH87_009196, LMH87_010289.
2. 4-Methyl-2-oxopentanoate + Enzyme N6-(lipoyl)lysine => [Dihydrolipoyllysine-residue (2-methylpropanoyl)transferase] S-(3-methylbutanoyl)dihydrolipoyllysine. 4-Methyl-2-oxopentanoate + Thiamin diphosphate <=> 3-Methyl-1-hydroxybutyl-ThPP + CO2 (R07601, EC 1.2.4.4). Catalysed by 2-oxoisovalerate dehydrogenase E1 component subunit alpha: LMH87_000615; 2-oxoisovalerate dehydrogenase E1 component subunit beta: LMH87_009095. Then: 3-Methyl-1-hydroxybutyl-ThPP + Enzyme N6-(lipoyl)lysine <=> [Dihydrolipoyllysine-residue (2-methylpropanoyl)transferase] S-(3-methylbutanoyl)dihydrolipoyllysine + Thiamin diphosphate (R07602, EC 1.2.4.4). Catalysed by 2-oxoisovalerate dehydrogenase E1 component subunit alpha: LMH87_000615; 2-oxoisovalerate dehydrogenase E1 component subunit beta: LMH87_009095.
3. [Dihydrolipoyllysine-residue (2-methylpropanoyl)transferase] S-(3-methylbutanoyl)dihydrolipoyllysine => 3-Methylbutanoyl-CoA + Enzyme N6-(dihydrolipoyl)lysine. 3-Methylbutanoyl-CoA + Enzyme N6-(dihydrolipoyl)lysine <=> CoA + [Dihydrolipoyllysine-residue (2-methylpropanoyl)transferase] S-(3-methylbutanoyl)dihydrolipoyllysine (R04097, EC 2.3.1.168). Catalysed by 2-oxoisovalerate dehydrogenase E2 component (dihydrolipoyl transacylase): LMH87_005509.
4. Enzyme N6-(dihydrolipoyl)lysine => Enzyme N6-(lipoyl)lysine. Enzyme N6-(dihydrolipoyl)lysine + NAD+ <=> Enzyme N6-(lipoyl)lysine + NADH + H+ (R07618, EC 1.8.1.4). Catalysed by dihydrolipoyl dehydrogenase: LMH87_005806.
5. From the product of step 3: 3-Methylbutanoyl-CoA => 3-Methylcrotonyl-CoA. 3-Methylbutanoyl-CoA + FAD <=> 3-Methylcrotonyl-CoA + FADH2 (R04095, EC 1.3.8.4, 1.3.8.7). Catalysed by acyl-CoA dehydrogenase: LMH87_002699, LMH87_011150; isovaleryl-CoA dehydrogenase: LMH87_002230.
6. 3-Methylcrotonyl-CoA => 3-Methylglutaconyl-CoA. ATP + 3-Methylcrotonyl-CoA + HCO3- <=> ADP + Orthophosphate + 3-Methylglutaconyl-CoA (R04138, EC 6.4.1.4). Catalysed by 3-methylcrotonyl-CoA carboxylase alpha subunit: LMH87_002170; 3-methylcrotonyl-CoA carboxylase beta subunit: LMH87_002229.
7. 3-Methylglutaconyl-CoA <=> (S)-3-Hydroxy-3-methylglutaryl-CoA. (S)-3-Hydroxy-3-methylglutaryl-CoA <=> 3-Methylglutaconyl-CoA + H2O (R02085, EC 4.2.1.18). Catalysed by methylglutaconyl-CoA hydratase: LMH87_004683.
8. (S)-3-Hydroxy-3-methylglutaryl-CoA => Acetoacetate. (S)-3-Hydroxy-3-methylglutaryl-CoA <=> Acetyl-CoA + Acetoacetate (R01360, EC 4.1.3.4). Catalysed by hydroxymethylglutaryl-CoA lyase: LMH87_011263.

Further reactions:
- 3-Methyl-2-oxobutanoic acid + Thiamin diphosphate => 2-Methyl-1-hydroxypropyl-ThPP. 3-Methyl-2-oxobutanoic acid + Thiamin diphosphate <=> 2-Methyl-1-hydroxypropyl-ThPP + CO2 (R07599, EC 1.2.4.4). Catalysed by 2-oxoisovalerate dehydrogenase E1 component subunit alpha: LMH87_000615; 2-oxoisovalerate dehydrogenase E1 component subunit beta: LMH87_009095.
- 2-Methyl-1-hydroxypropyl-ThPP + Enzyme N6-(lipoyl)lysine <=> [Dihydrolipoyllysine-residue (2-methylpropanoyl)transferase] S-(2-methylpropanoyl)dihydrolipoyllysine + Thiamin diphosphate (R07600, EC 1.2.4.4). Catalysed by 2-oxoisovalerate dehydrogenase E1 component subunit alpha: LMH87_000615; 2-oxoisovalerate dehydrogenase E1 component subunit beta: LMH87_009095.
- (S)-3-Methyl-2-oxopentanoic acid + Thiamin diphosphate => 2-Methyl-1-hydroxybutyl-ThPP. (S)-3-Methyl-2-oxopentanoic acid + Thiamin diphosphate <=> 2-Methyl-1-hydroxybutyl-ThPP + CO2 (R07603, EC 1.2.4.4). Catalysed by 2-oxoisovalerate dehydrogenase E1 component subunit alpha: LMH87_000615; 2-oxoisovalerate dehydrogenase E1 component subunit beta: LMH87_009095.
- Enzyme N6-(lipoyl)lysine + 2-Methyl-1-hydroxybutyl-ThPP => [Dihydrolipoyllysine-residue (2-methylpropanoyl)transferase] S-(2-methylbutanoyl)dihydrolipoyllysine + Thiamin diphosphate. 2-Methyl-1-hydroxybutyl-ThPP + Enzyme N6-(lipoyl)lysine <=> [Dihydrolipoyllysine-residue (2-methylpropanoyl)transferase] S-(2-methylbutanoyl)dihydrolipoyllysine + Thiamin diphosphate (R07604, EC 1.2.4.4). Catalysed by 2-oxoisovalerate dehydrogenase E1 component subunit alpha: LMH87_000615; 2-oxoisovalerate dehydrogenase E1 component subunit beta: LMH87_009095.
- [Dihydrolipoyllysine-residue (2-methylpropanoyl)transferase] S-(2-methylbutanoyl)dihydrolipoyllysine => (S)-2-Methylbutanoyl-CoA + Enzyme N6-(dihydrolipoyl)lysine. (S)-2-Methylbutanoyl-CoA + Enzyme N6-(dihydrolipoyl)lysine <=> CoA + [Dihydrolipoyllysine-residue (2-methylpropanoyl)transferase] S-(2-methylbutanoyl)dihydrolipoyllysine (R03174, EC 2.3.1.168). Catalysed by 2-oxoisovalerate dehydrogenase E2 component (dihydrolipoyl transacylase): LMH87_005509.
- (S)-2-Methylbutanoyl-CoA => 2-Methylbut-2-enoyl-CoA. (S)-2-Methylbutanoyl-CoA + Acceptor <=> 2-Methylbut-2-enoyl-CoA + Reduced acceptor (R03172, EC 1.3.8.5, 1.3.8.7). Catalysed by acyl-CoA dehydrogenase: LMH87_002699, LMH87_011150; short-chain 2-methylacyl-CoA dehydrogenase: LMH87_012253.
- 2-Methylbut-2-enoyl-CoA => (2S,3S)-3-Hydroxy-2-methylbutanoyl-CoA. (2S,3S)-3-Hydroxy-2-methylbutanoyl-CoA <=> 2-Methylbut-2-enoyl-CoA + H2O (R04204, EC 4.2.1.17). Catalysed by enoyl-CoA hydratase: LMH87_003437, LMH87_004149.
- (2S,3S)-3-Hydroxy-2-methylbutanoyl-CoA <=> 2-Methylacetoacetyl-CoA. (2S,3S)-3-Hydroxy-2-methylbutanoyl-CoA + NAD+ <=> 2-Methylacetoacetyl-CoA + NADH + H+ (R04203, EC 1.1.1.35). Catalysed by 3-hydroxyacyl-CoA dehydrogenase: LMH87_001851.
- 2-Methylacetoacetyl-CoA => Propanoyl-CoA + Acetyl-CoA. Propanoyl-CoA + Acetyl-CoA <=> CoA + 2-Methylacetoacetyl-CoA (R00927, EC 2.3.1.16). Catalysed by acetyl-CoA acyltransferase 1: LMH87_003465, LMH87_011300.
- Acetyl-CoA <=> Acetoacetyl-CoA. 2 Acetyl-CoA <=> CoA + Acetoacetyl-CoA (R00238, EC 2.3.1.16, 2.3.1.9). Catalysed by acetyl-CoA C-acetyltransferase: LMH87_006188, LMH87_006821; acetyl-CoA acyltransferase 1: LMH87_003465, LMH87_011300.
- Acetyl-CoA + Acetoacetyl-CoA => (S)-3-Hydroxy-3-methylglutaryl-CoA. (S)-3-Hydroxy-3-methylglutaryl-CoA + CoA <=> Acetyl-CoA + H2O + Acetoacetyl-CoA (R01978, EC 2.3.3.10). Catalysed by hydroxymethylglutaryl-CoA synthase: LMH87_000551.
- [Dihydrolipoyllysine-residue (2-methylpropanoyl)transferase] S-(2-methylpropanoyl)dihydrolipoyllysine => 2-Methylpropanoyl-CoA + Enzyme N6-(dihydrolipoyl)lysine. 2-Methylpropanoyl-CoA + Enzyme N6-(dihydrolipoyl)lysine <=> CoA + [Dihydrolipoyllysine-residue (2-methylpropanoyl)transferase] S-(2-methylpropanoyl)dihydrolipoyllysine (R02662, EC 2.3.1.168). Catalysed by 2-oxoisovalerate dehydrogenase E2 component (dihydrolipoyl transacylase): LMH87_005509.
- 2-Methylpropanoyl-CoA => 2-Methylprop-2-enoyl-CoA. 2-Methylpropanoyl-CoA + Acceptor <=> 2-Methylprop-2-enoyl-CoA + Reduced acceptor (R02661, EC 1.3.8.5, 1.3.8.7). Catalysed by acyl-CoA dehydrogenase: LMH87_002699, LMH87_011150; short-chain 2-methylacyl-CoA dehydrogenase: LMH87_012253.
- 2-Methylprop-2-enoyl-CoA => (S)-3-Hydroxyisobutyryl-CoA. 2-Methylprop-2-enoyl-CoA + H2O <=> (S)-3-Hydroxyisobutyryl-CoA (R04224, EC 4.2.1.17). Catalysed by enoyl-CoA hydratase: LMH87_003437, LMH87_004149.
- (S)-3-Hydroxyisobutyryl-CoA => (S)-3-Hydroxyisobutyrate. (S)-3-Hydroxyisobutyryl-CoA + H2O <=> CoA + (S)-3-Hydroxyisobutyrate (R05064, EC 3.1.2.4). Catalysed by 3-hydroxyisobutyryl-CoA hydrolase: LMH87_002452.
- (S)-3-Hydroxyisobutyrate <=> (S)-Methylmalonate semialdehyde. (S)-3-Hydroxyisobutyrate + NAD+ <=> (S)-Methylmalonate semialdehyde + NADH + H+ (R05066, EC 1.1.1.31). Catalysed by 3-hydroxyisobutyrate/3-hydroxypropionate dehydrogenase: LMH87_012291.
- (S)-Methylmalonate semialdehyde => Methylmalonate. (S)-Methylmalonate semialdehyde + NAD+ + H2O <=> Methylmalonate + NADH + H+ (R03869, EC 1.2.1.3). Catalysed by aldehyde dehydrogenase (NAD+): LMH87_003076, LMH87_005898, LMH87_007207, LMH87_011087.
- Methylmalonate => (R)-Methylmalonyl-CoA. Methylmalonate + CoA + ATP <=> (R)-Methylmalonyl-CoA + AMP + Diphosphate (R03383, EC 6.2.1.-). Catalysed by malonyl-CoA/methylmalonyl-CoA synthetase: LMH87_006764.
- 3-Methylcrotonyl-CoA <=> 3-Hydroxyisovaleryl-CoA. 3-Hydroxyisovaleryl-CoA <=> 3-Methylcrotonyl-CoA + H2O (R04137, EC 4.2.1.17). Catalysed by enoyl-CoA hydratase: LMH87_003437, LMH87_004149.
- Acetoacetate <=> Acetoacetyl-CoA. Succinyl-CoA + Acetoacetate <=> Succinate + Acetoacetyl-CoA (R00410, EC 2.8.3.5). Catalysed by 3-oxoacid CoA-transferase: LMH87_004718, LMH87_005845.
- Acetoacetate => Acetoacetyl-CoA. ATP + Acetoacetate + CoA <=> AMP + Diphosphate + Acetoacetyl-CoA (R01357, EC 6.2.1.16). Catalysed by acetoacetyl-CoA synthetase: LMH87_002559, LMH87_010772.
- L-Valine <=> 3-Methyl-2-oxobutanoic acid. L-Valine + 2-Oxoglutarate <=> 3-Methyl-2-oxobutanoic acid + L-Glutamate (R01214, EC 2.6.1.42). Catalysed by branched-chain amino acid aminotransferase: LMH87_000043, LMH87_006722, LMH87_009196, LMH87_010289.
- 2-Methyl-3-oxopropanoate => Propanoyl-CoA. 2-Methyl-3-oxopropanoate + CoA + NAD+ <=> Propanoyl-CoA + CO2 + NADH + H+ (R00922, EC 1.2.1.27). Catalysed by malonate-semialdehyde dehydrogenase (acetylating) / methylmalonate-semialdehyde dehydrogenase: LMH87_005168.
- L-Isoleucine => (S)-3-Methyl-2-oxopentanoic acid. L-Isoleucine + H2O + Oxygen <=> (S)-3-Methyl-2-oxopentanoic acid + Ammonia + Hydrogen peroxide (R02197, EC 1.4.3.2). Catalysed by L-amino-acid oxidase: LMH87_000626, LMH87_010274.
- L-Isoleucine <=> (S)-3-Methyl-2-oxopentanoic acid. L-Isoleucine + 2-Oxoglutarate <=> (S)-3-Methyl-2-oxopentanoic acid + L-Glutamate (R02199, EC 2.6.1.42). Catalysed by branched-chain amino acid aminotransferase: LMH87_000043, LMH87_006722, LMH87_009196, LMH87_010289.
- L-3-Aminoisobutanoate <=> (S)-Methylmalonate semialdehyde. L-3-Aminoisobutanoate + 2-Oxoglutarate <=> (S)-Methylmalonate semialdehyde + L-Glutamate (R04188, EC 2.6.1.22). Catalysed by 4-aminobutyrate aminotransferase / (S)-3-amino-2-methylpropionate transaminase: LMH87_002138, LMH87_007205, LMH87_012231.

Name of this pathway: Valine, leucine and isoleucine degradation - Akanthomyces muscarius
KEGG pathway amus00280
Class: Metabolism > Amino acid metabolism

Modules complete in this genome:
- Leucine degradation, leucine => acetoacetate + acetyl-CoA (M00036)
